Carbohydrate-active enzymes of one genome, by CAZy family (locus or protein name [GenBank protein]).
Glycoside Hydrolases (GH) in 58 proteins; GlycosylTransferases (GT) in 44 proteins; Polysaccharide Lyases (PL) in 3 proteins; Carbohydrate Esterases (CE) in 3 proteins; Carbohydrate-Binding Modules (CBM) in 8 proteins

GH1 (6): D782_3005 [AGB78957.1]; D782_1176 [AGB77197.1]; D782_0810 [AGB76856.1]; D782_0983 [AGB77022.1]; D782_2054 [AGB78037.1]; D782_3022 [AGB78974.1]
GH2 (1): D782_3747 [AGB79655.1]
GH3 (4): D782_1495 [AGB77505.1]; D782_1956 [AGB77944.1]; D782_2634 [AGB78594.1]; D782_1993 [AGB77980.1]
GH4 (3): D782_2541 [AGB78502.1]; D782_0017 [AGB76098.1]; D782_3429 [AGB79358.1]
GH5 (1): D782_2977 [AGB78929.1]
GH8 (1): D782_0205 [AGB76279.1]
GH13 (6): D782_1702 [AGB77701.1]; D782_2169 [AGB78151.1]; D782_2170 [AGB78152.1]; D782_4011 [AGB79906.1]; D782_0154 [AGB76233.1]; D782_2350 [AGB78328.1]
GH19 (2): D782_1722 [AGB77718.1]; D782_3043 (fragment) [AGB78995.1]
GH23 (4): D782_1855 [AGB77849.1]; D782_3873 [AGB79780.1]; D782_0737 [AGB76786.1]; D782_1116 [AGB77140.1]
GH23+CBM50+CBM50 (1): D782_3658 [AGB79575.1]
GH24 (1): D782_0219 [AGB76293.1]
GH28 (1): D782_1496 [AGB77506.1]
GH31 (2): D782_0057 [AGB76137.1]; D782_3000 [AGB78952.1]
GH33 (1): neuraminidase [AGB78182.1]
GH36 (1): D782_1785 [AGB77781.1]
GH37 (2): D782_0221 [AGB76295.1]; D782_1859 [AGB77853.1]
GH38 (1): D782_3123 [AGB79067.1]
GH43 (1): D782_3760 [AGB79668.1]
GH73 (1): D782_2666 [AGB78624.1]
GH77 (1): D782_0299 [AGB76369.1]
GH88 (2): D782_0658 [AGB76713.1]; D782_4456 [AGB80318.1]
GH102 (1): D782_0907 [AGB76948.1]
GH103 (1): D782_0993 [AGB77032.1]
GH104 (1): D782_2492 [AGB78456.1]
GH105 (2): D782_1758 [AGB77754.1]; D782_3945 [AGB79847.1]
GH127 (1): D782_0140 [AGB76219.1]
GH130 (1): D782_2349 [AGB78327.1]
GH154 (1): D782_0656 [AGB76711.1]
GH186 (2): D782_2695 [AGB78653.1]; D782_2299 [AGB78277.1]
GHnc (2): D782_0155 [AGB76234.1]; D782_2647 [AGB78607.1]
GT2 (9): D782_2694 [AGB78652.1]; D782_1571 [AGB77579.1]; D782_0203 [AGB76277.1]; D782_0108 [AGB76188.1]; D782_0847 [AGB76892.1]; D782_1294 [AGB77309.1]; D782_1567 [AGB77575.1]; D782_1593 [AGB77601.1]; D782_1802 [AGB77797.1]
GT4 (7): D782_1569 [AGB77577.1]; D782_1576 [AGB77584.1]; D782_0095 [AGB76175.1]; D782_0101 [AGB76181.1]; D782_1582 [AGB77590.1]; D782_3251 [AGB79187.1]; D782_4137 [AGB80024.1]
GT5 (1): D782_0288 [AGB76359.1]
GT8 (2): D782_0097 [AGB76177.1]; D782_0098 [AGB76178.1]
GT9 (3): D782_0094 [AGB76174.1]; D782_0103 [AGB76183.1]; D782_0104 [AGB76184.1]
GT19 (1): D782_3689 [AGB79599.1]
GT20 (1): D782_1739 [AGB77735.1]
GT26 (1): D782_4358 [AGB80228.1]
GT28 (1): D782_3780 [AGB79688.1]
GT30 (1): D782_0093 [AGB76173.1]
GT35 (2): D782_0289 [AGB76360.1]; D782_0298 [AGB76368.1]
GT51 (4): D782_0486 [AGB76549.1]; D782_1153 [AGB77174.1]; D782_0321 [AGB76391.1]; D782_3722 [AGB79631.1]
GT52 (1): D782_1591 [AGB77599.1]
GT56 (1): D782_4360 [AGB80230.1]
GT73 (1): D782_0100 [AGB76180.1]
GT83 (1): D782_1297 [AGB77312.1]
GT108 (1): D782_2348 [AGB78326.1]
GT111 (1): D782_1594 [AGB77602.1]
GT119 (2): D782_3781 [AGB79689.1]; D782_3207 [AGB79143.1]
GT120 (1): D782_4359 [AGB80229.1]
GT121 (1): D782_0102 [AGB76182.1]
GTnc (1): D782_1588 [AGB77596.1]
PL9 (1): D782_4530 [AGB80387.1]
PL22 (2): D782_0860 [AGB76905.1]; D782_0864 [AGB76909.1]
CE8 (1): D782_3078 [AGB79030.1]
CE9 (1): D782_3173 [AGB79117.1]
CE11 (1): D782_3774 [AGB79682.1]
CBM34+GH13 (1): D782_3460 [AGB79389.1]
CBM48+GH13 (2): D782_0285 [AGB76356.1]; D782_0286 [AGB76357.1]
CBM50 (4): D782_0829 [AGB76875.1]; D782_0954 [AGB76993.1]; D782_1782 [AGB77778.1]; D782_2177 [AGB78159.1]

Name of this entry: Enterobacteriaceae bacterium strain FGI 57.